Redox Metabolism in Brevibacterium sandarakinum DSM 22082
Subsystem of EMBL GEMs Brevibacterium sandarakinum DSM 22082, a genome-scale metabolic model of Brevibacterium sandarakinum DSM 22082. It holds 6 reactions and 7 genes.
The model file names no subsystems; reactions are grouped by the subsystem or pathway that their identifiers have in BiGG, VMH, KEGG or MetaCyc, so a group may be only a fragment of its pathway.

reaction | equation | compartment | EC | gene rule | PMID
BMNMSHS | Mycothiol (reduced) + Bimane -> 2 H+ + Bimane conjugated mycothiol (mtb) | cytosol | - | - | -
CIGAMS: Cys-1D-myo-inositol 2-deoxy-D-glucopyranoside synthase | ATP + L-Cysteine + 1D-myo-inositol 2-deoxy-D-glucopyranoside -> AMP + 2 H+ + Diphosphate + Cys-1D-myo-inositol 2-deoxy-D-glucopyranoside | cytosol | - | WP_092108291.1 | -
MYCTR | NADP+ + 2 Mycothiol (reduced) <-> H+ + NADPH + Mycothiol (oxidized - dimer) | cytosol | - | WP_092108437.1 | -
MYCTR2 | Oxidized glutathione + 2 Mycothiol (reduced) <-> 2 Reduced glutathione + Mycothiol (oxidized - dimer) | cytosol | - | WP_092108437.1 | -
PRDX: Peroxidase (multiple substrates) | Hydrogen peroxide + Methanol -> Formaldehyde + 2 H2O | cytosol | 1.11.1.7 | WP_092103028.1 | -
ALDD1: Aldehyde dehydrogenase  formaldehyde  NAD | Formaldehyde + H2O + NAD+ -> Formate + 2 H+ + NADH | cytosol | 1.2.1.46 | WP_092105026.1 or WP_092106108.1 or WP_092106156.1 or WP_092107728.1 | -